purine nucleotides degradation I (plants)

Organism: Saccharum spontaneum
Source: WildsugarcaneCyc enzyme list, placed on PMN pathways by enzyme name (computationally predicted pathway/genome database)

Reaction steps:
[guanosine nucleotides degradation II]
1. GMP + H2O => guanosine + phosphate (EC 3.1.3.5; RXN-7609)
   no enzyme is linked to this step in the database
2. guanosine + H2O => D-ribofuranose + guanine (EC 3.2.2.1; RXN0-366)
   no enzyme is linked to this step in the database
3. H+ + H2O + guanine => xanthine + ammonium (EC 3.5.4.3; GUANINE-DEAMINASE-RXN)
   enzyme: guanine deaminase, encoded by SSPON.01G0031680-1A, SSPON.01G0031690-1A, SSPON.02G0021550-1A, SSPON.02G0021560-1A, SSPON.01G0031680-2B, SSPON.02G0021560-2B, SSPON.02G0051180-1C, SSPON.02G0021560-3D
4. xanthine + NAD+ + H2O <=> urate + NADH + H+ (EC 1.17.1.4; RXN0-901)
   enzyme: xanthine:NAD+ oxidoreductase, encoded by SSPON.01G0040640-2C, SSPON.01G0013030-4D, SSPON.01G0013030-2B, SSPON.01G0040640-1B, SSPON.01G0040660-1B, SSPON.01G0040680-1B, SSPON.01G0013030-1A, SSPON.01G0013030-3C
[guanosine nucleotides degradation I]
5. H+ + H2O + guanosine => ammonium + xanthosine (EC 3.5.4.15; GUANOSINE-DEAMINASE-RXN)
   no enzyme is linked to this step in the database
   follows step 1
6. xanthosine + H2O => D-ribofuranose + xanthine (EC 3.2.2.1; RXN0-363)
   no enzyme is linked to this step in the database
[adenosine nucleotides degradation I]
7. H+ + AMP + H2O => IMP + ammonium (EC 3.5.4.17, 3.5.4.6; AMP-DEAMINASE-RXN)
   enzyme: AMP deaminase, encoded by SSPON.04G0001880-2D, SSPON.02G0000320-1A, SSPON.07G0010030-1A, SSPON.07G0010030-1T, SSPON.07G0010030-2B, SSPON.04G0001880-1A, SSPON.02G0000320-2D
8. IMP + H2O + NAD+ <=> XMP + NADH + H+ (EC 1.1.1.205; IMP-DEHYDROG-RXN)
   enzyme: inosine 5'-monophosphate dehydrogenase, encoded by SSPON.01G0029440-1P, SSPON.01G0029440-3C, SSPON.01G0029440-1A, SSPON.01G0029440-4D, SSPON.01G0029440-2B
9. XMP + H2O => xanthosine + phosphate (EC 3.1.3.5; XMPXAN-RXN)
   no enzyme is linked to this step in the database
10. IMP + H2O => inosine + phosphate (EC 3.1.3.99, 3.1.3.5; RXN-7607)
   no enzyme is linked to this step in the database
   follows step 7
11. inosine + H2O => D-ribofuranose + hypoxanthine (EC 3.2.2.2; INOSINE-NUCLEOSIDASE-RXN)
   enzyme: inosine nucleosidase, encoded by SSPON.03G0017850-1A, SSPON.07G0008230-1A, SSPON.07G0008230-1P, SSPON.03G0017850-2B, SSPON.07G0008230-2B, SSPON.07G0008230-2P, SSPON.07G0008230-3P, SSPON.07G0023830-1B, SSPON.07G0023830-1P, SSPON.07G0023860-1B, SSPON.07G0023900-1B, SSPON.07G0008230-3C, SSPON.07G0023830-2C, SSPON.07G0023860-2D, SSPON.03G0017850-3C, SSPON.06G0032560-1C
12. hypoxanthine + NAD+ + H2O => xanthine + NADH + H+ (EC 1.17.1.4; RXN-7682)
   no enzyme is linked to this step in the database

Genes (44): SSPON.01G0031680-1A, SSPON.01G0031690-1A, SSPON.02G0021550-1A, SSPON.02G0021560-1A, SSPON.01G0031680-2B, SSPON.02G0021560-2B, SSPON.02G0051180-1C, SSPON.02G0021560-3D, SSPON.01G0040640-2C, SSPON.01G0013030-4D, SSPON.01G0013030-2B, SSPON.01G0040640-1B, SSPON.01G0040660-1B, SSPON.01G0040680-1B, SSPON.01G0013030-1A, SSPON.01G0013030-3C, SSPON.04G0001880-2D, SSPON.02G0000320-1A, SSPON.07G0010030-1A, SSPON.07G0010030-1T, SSPON.07G0010030-2B, SSPON.04G0001880-1A, SSPON.02G0000320-2D, SSPON.01G0029440-1P, SSPON.01G0029440-3C, SSPON.01G0029440-1A, SSPON.01G0029440-4D, SSPON.01G0029440-2B, SSPON.03G0017850-1A, SSPON.07G0008230-1A, SSPON.07G0008230-1P, SSPON.03G0017850-2B, SSPON.07G0008230-2B, SSPON.07G0008230-2P, SSPON.07G0008230-3P, SSPON.07G0023830-1B, SSPON.07G0023830-1P, SSPON.07G0023860-1B, SSPON.07G0023900-1B, SSPON.07G0008230-3C, SSPON.07G0023830-2C, SSPON.07G0023860-2D, SSPON.03G0017850-3C, SSPON.06G0032560-1C

Identifier: PWY-5044
Synonyms: purine nucleotide catabolism (aerobic)
Pathway class: Purine Nucleotide Degradation
Sub-pathways: superpathway of guanosine nucleotides degradation (plants); adenosine nucleotides degradation I
Linked pathways: urate -> urate conversion to allantoin I
Evidence in the reference record: curator inference

Summary (from the reference record of this pathway):
In most plants, purine nucleotides are completely degraded to CO2 and ammonia via the ureides (S)-(+)-allantoin and allantoate. This degradation proceeds via the intermediates xanthine and urate. The initial step of AMP degradation is the conversion of AMP to IMP, which is converted to xanthine in two alternative routes, via xanthosine or hypoxanthine. The initial step of GMP degradation is the conversion of GMP to guanosine, which is also degraded to xanthine in two ways, via guanine or xanthosine. Studies in tea leaves and cultured Catharanthus roseus cells showed that guanosine deaminase activity was much higher than that of guanine deaminase. It indicates the degradation pathway of GMP via xanthosine is likely to be the major route. Xanthine is then converted to urate by xanthine dehydrogenase [PMID 14726515]. The product of this pathway, urate, is converted to to (S)-(+)-allantoin as described in urate degradation to allantoin I. The plant pathway is very similar to that found in mammals. However, mammals do not have the enzyme guanosine deaminase (EC 3.5.4.15) [PMID 14725335] (see purine nucleotides degradation II (aerobic)).
